Pyruvate oxidation in Wielerella bovis 08LB461

Genome GCF_022354425.1 (Betaproteobacteria); 2 of 10 orthologous groups present.

- AceF, Pyruvate/2-oxoglutarate dehydrogenase complex, dihydrolipoamide acyltransferase (E2) component (COG0508; EC 2.3.1.12): MIS33_RS04480 (WP_249446515.1, 596 aa), MIS33_RS04985 (WP_249443610.1, 543 aa)
  N(6)-[(R)-dihydrolipoyl]-L-lysyl-[protein] + acetyl-CoA = N(6)-[(R)-S(8)-acetyldihydrolipoyl]-L-lysyl-[protein] + CoA
- AceE, Pyruvate dehydrogenase complex, dehydrogenase (E1) component (COG2609; EC 1.2.4.1): MIS33_RS04995 (WP_249446448.1, 896 aa)
  N(6)-[(R)-lipoyl]-L-lysyl-[protein] + pyruvate + H(+) = N(6)-[(R)-S(8)-acetyldihydrolipoyl]-L-lysyl-[protein] + CO2
Not found in this genome: AcoB (COG0022), PorA (COG0674), PorB (COG1013), PorG (COG1014), AcoA (COG1071), PorD (COG1144), PflD (COG1882), PDC1 (COG3961)
